Trehalose biosynthesis in Nonomuraea aridisoli

Class: Glycan biosynthesis. Proteins placed by automatic annotation (unreviewed entries).

Member: trehalose-phosphatase (EC 3.1.3.12). Genes: otsB (C1J01_10155, A0A2W2ETR0)
  alpha,alpha-trehalose 6-phosphate + H2O = alpha,alpha-trehalose + phosphate [RHEA:23420]
Other members. Genes: treZ (C1J01_41065, A0A2W2D5D8)
